LOC104802910 targets
Tarenaya hassleriana, PlantRegMap

Product: protein REVEILLE 1
Method: promoter motif matches that lie in conserved elements or pass the FunTFBS conservation filter

Targets with a functional binding site (FunTFBS) (44):
LOC104824685, LOC104824290, LOC104814448, LOC104814167, LOC104814691, LOC104815362, LOC104814224, LOC104822364, LOC104813641, LOC104823250, LOC104806773, LOC104823178, LOC104826514, LOC104820310, LOC104798984, LOC104803949, LOC104814950, LOC104824292, LOC104801378, LOC104821904, LOC104802832, LOC104825091, LOC104817835, LOC104802026, LOC104822850,
LOC104802353, LOC104826513, LOC104823252, LOC104802029, LOC104803048, LOC104812575, LOC104807270, LOC104799680, LOC104805177, LOC104808859, LOC104815119, LOC104809754, LOC104827558, LOC104826735, LOC104824419, LOC104807065, LOC104805910, LOC104820698, LOC104811198

Targets with a motif in a conserved element (37):
LOC104800831, LOC104814911, LOC104823072, LOC104801076, LOC104807862, LOC104810466, LOC104815890, LOC104809407, LOC104807677, LOC104823457, LOC104817898, LOC104819885, LOC104825935, LOC104801677, LOC104800997, LOC104816083, LOC104807522, LOC104804425, LOC104802452, LOC104801206, LOC104807755, LOC104813776, LOC104807922, LOC104818979, LOC104811798,
LOC104825662, LOC104803280, LOC104804878, LOC104817809, LOC104822441, LOC104827188, LOC104801890, LOC104821246, LOC104803342, LOC104812694, LOC104802633, LOC104800654
